Phosphatidylethanolamine biosynthesis in Mucor circinelloides 1006PhL

Class: Phospholipid metabolism. Proteins placed by automatic annotation (unreviewed entries).

Sub-pathway: phosphatidylethanolamine from CDP-diacylglycerol
Step 2 of 2: phosphatidylserine decarboxylase (EC 4.1.1.65). Genes: PSD2 (HMPREF1544_11585, S2IWM9), PSD1 (HMPREF1544_01884, S2JM10), PSD2 (HMPREF1544_07601, S2JSD4)
  a 1,2-diacyl-sn-glycero-3-phospho-L-serine + H(+) = a 1,2-diacyl-sn-glycero-3-phosphoethanolamine + CO2 [RHEA:20828]

Not placed at a step:
Other members. Genes: HMPREF1544_10170 (S2IZ76), HMPREF1544_04018 (S2JFT0), HMPREF1544_01180 (S2JNL7)
